Propanoate metabolism in Streptomyces uncialis DCA2648
Subsystem of EMBL GEMs Streptomyces uncialis DCA2648, a genome-scale metabolic model of Streptomyces uncialis DCA2648. It holds 3 reactions and 4 genes.
The model file names no subsystems; reactions are grouped by the subsystem or pathway that their identifiers have in BiGG, VMH, KEGG or MetaCyc, so a group may be only a fragment of its pathway.

- ATP + CoA + Propionate (n-C3:0) => AMP + Propanoyl-CoA + Diphosphate in the cytosol. Acetyl-CoA synthase (propionate) (EC 6.2.1.17), encoded by WP_073789976.1 or WP_073795417.1.
- ATP + Bicarbonate + Propanoyl-CoA => ADP + H+ + (S)-Methylmalonyl-CoA + Phosphate in the cytosol. Propionyl-CoA carboxylase (EC 6.4.1.3), encoded by WP_073793270.1.
- CoA + NAD+ + (S)-Methylmalonate semialdehyde => CO2 + NADH + Propanoyl-CoA in the cytosol. (S)-Methylmalonate semialdehyde:NAD+ oxidoreductase (CoA-propanoylating) (EC 1.2.1.27), encoded by mmsA.

Genes: WP_073789976.1, WP_073795417.1, mmsA, WP_073793270.1